A KEGG organism pathway
Organism: Rhodomicrobium vannielii (Prokaryotes > Bacteria > Alphaproteobacteria > Rhodomicrobium)
Projected from a reference pathway through KEGG orthologs, so not all of it need apply to this organism.

## Reactions
- Long-chain acyl-CoA + Primary alcohol => Wax ester. Long-chain acyl-CoA + Long-chain alcohol <=> CoA + Wax ester (R13459, EC 2.3.1.75). Catalysed by wax synthase / diacylglycerol O-acyltransferase: Rvan_0485.
- Long-chain acyl-CoA => Long-chain alcohol. Long-chain acyl-CoA + 2 NADPH + 2 H+ <=> Long-chain alcohol + 2 NADP+ + CoA (R10104, EC 1.2.1.84). Catalysed by alcohol-forming fatty acyl-CoA reductase: Rvan_0460.

Name of this pathway: Cutin, suberine and wax biosynthesis - Rhodomicrobium vannielii
KEGG pathway rva00073
Class: Metabolism > Lipid metabolism
